Glycoprotein Metabolism in Saccharomyces cerevisiae S288C
Subsystem of iAZ900 (YeastsModels), a genome-scale metabolic model of Saccharomyces cerevisiae S288C. It holds 7 reactions and 15 genes.

1. Dolichol kinase (DOLK), EC 2.7.1.108
   CTP + Dolichol -> CDP + Dolichol phosphate + H  (cytosol)
   Genes: SEC59

2. Dolichyl phosphate D mannosyltransferase (DOLPMTcer), EC 2.4.1.83
   Dolichol phosphate [cytosol] + GDP D mannose [cytosol] -> GDP [cytosol] + Dolichyl phosphate D mannose [endoplasmic_Reticulum]
   Genes: DPM1

3. Dolichyl phosphate mannose protein mannosyltransferase endoplasmic reticular (DOLPMMer), EC 2.4.1.109
   Dolichyl phosphate D mannose -> Dolichol phosphate + H + Mannan  (endoplasmic_Reticulum)
   Genes: (PMT4 and PMT4) or ((PMT1 and PMT2) or (PMT3 and PMT5) or (PMT1 and PMT3) or (PMT2 and PMT5))

4. Glycolipid 1 3 alpha D mannosyltransferase Golgi apparatus (G13MTg), EC 2.4.1.132
   GDP D mannose + beta D Mannosyldiacetylchitobiosyldiphosphodolichol -> GDP + H + alpha D mannosyl beta D mannosyl diacylchitobiosyldiphosphodolichol  (Golgi_Apparatus)

5. Glycolipid 1 6 alpha D mannosyltransferase Golgi apparatus (G16MTg)
   GDP D mannose + alpha D mannosyl beta D mannosyl diacylchitobiosyldiphosphodolichol -> GDP + H + alpha D mannosyl 2 beta D mannosyl diacetylchitobiosyldiphosphodolichol  (Golgi_Apparatus)

6. Glycolipid 1 2 alpha D mannosyltransferase Golgi apparatus (G12MT1g), EC 2.4.1.131
   GDP D mannose + alpha D mannosyl 2 beta D mannosyl diacetylchitobiosyldiphosphodolichol -> GDP + H + alpha D mannosyl 3 beta D mannosyl diacetylchitodiphosphodolichol  (Golgi_Apparatus)
   Genes: KRE2 or KTR1 or KTR2 or KTR3 or KTR4 or KTR5 or KTR6 or YUR1

7. Glycolipid 1 2 alpha D mannosyltransferase Golgi apparatus (G12MT2g), EC 2.4.1.131
   GDP D mannose + alpha D mannosyl 3 beta D mannosyl diacetylchitodiphosphodolichol -> GDP + H + alpha D Mannosyl 4 beta D mannosyl diacetylchitobiosyldiphosphodolichol  (Golgi_Apparatus)
   Genes: KRE2 or KTR1 or KTR2 or KTR3 or KTR4 or KTR5 or KTR6 or YUR1

Genes: SEC59, PMT4, PMT1, PMT2, PMT3, PMT5, DPM1, KRE2, KTR1, KTR2, KTR3, KTR4, KTR5, KTR6, YUR1